ecHumanGEM (ecModels, model): Fatty acid oxidation (part 6 of 9)
Organism: Homo sapiens
1387 reactions and 69 genes.

819. Beta Oxidation of Long Chain Fatty Acid (No2) (FAOXC2252053xNo2)
   1.5288e-07 prot_Q08426 [cytosol] + 1.5288e-07 prot_Q15067 [cytosol] + 1.5288e-07 prot_P09110 [cytosol] + pmet_FAOXC2252053x [peroxisome] -> acetyl-CoA [peroxisome] + H+ [peroxisome] + H2O2 [peroxisome] + NADH [peroxisome] + (5Z,8Z,11Z,14Z,17Z)-eicosapentaenoyl-CoA [peroxisome]
   Genes: ACAA1 and EHHADH and ACOX1

820. Fatty Acid Beta Oxidation (C22:5->C22:6), Peroxisomal (No1) (FAOXC225C226xNo1)
   (4Z,7Z,10Z,13Z,16Z)-docosapentaenoyl-CoA [peroxisome] + O2 [peroxisome] + 8.0051e-05 prot_Q15067 [cytosol] -> H2O2 [peroxisome] + 2,4,7,10,13,16-Docosahexenoyl Coenzyme A [peroxisome]
   Genes: ACOX1

821. Fatty Acid Beta Oxidation (C22:6->C22:5), Peroxisomal (No1) (FAOXC226C225xNo1)
   H+ [peroxisome] + NADPH [peroxisome] + 2,4,7,10,13,16-Docosahexenoyl Coenzyme A [peroxisome] + 0.00013228 prot_Q9NUI1 [cytosol] -> NADP+ [peroxisome] + 3,7,10,13,16-Docosapentenoyl Coenzyme A [peroxisome]
   Genes: DECR2

822. Isomerization (C22:5), Peroxisomal (arm) (arm_FAOXC225x)
   3,7,10,13,16-Docosapentenoyl Coenzyme A -> pmet_FAOXC225x  (peroxisome)
   Genes: EHHADH or ECI2

823. Isomerization (C22:5), Peroxisomal (No1) (FAOXC225xNo1)
   1.5288e-07 prot_Q08426 [cytosol] + pmet_FAOXC225x [peroxisome] -> 2,7,10,13,16-Docosapentenoyl Coenzyme A [peroxisome]
   Genes: EHHADH

824. Fatty Acid Beta Oxidation (C22:5->C20:4), Peroxisomal (No1) (FAOXC225C204xNo1)
   CoA [peroxisome] + H2O [peroxisome] + NAD+ [peroxisome] + 2,7,10,13,16-Docosapentenoyl Coenzyme A [peroxisome] + 1.5288e-07 prot_Q08426 [cytosol] + 1.5288e-07 prot_P09110 [cytosol] + 1.5288e-07 prot_P51659 [cytosol] -> acetyl-CoA [peroxisome] + H+ [peroxisome] + NADH [peroxisome] + 5,8,11,14-Eicosatetraenoyl Coenzyme A [peroxisome]
   Genes: ACAA1 and EHHADH and HSD17B4

825. Fatty Acid Beta Oxidation (C20:4->C20:5), Peroxisomal (No1) (FAOXC204C205xNo1)
   O2 [peroxisome] + 5,8,11,14-Eicosatetraenoyl Coenzyme A [peroxisome] + 8.0051e-05 prot_Q15067 [cytosol] -> H2O2 [peroxisome] + 2,5,8,11,14-Eicosapentaenoyl Coenzyme A [peroxisome]
   Genes: ACOX1

826. Fatty Acid Beta Oxidation (C20:5->C18:4), Peroxisomal (No1) (FAOXC205C184xNo1)
   CoA [peroxisome] + H2O [peroxisome] + NAD+ [peroxisome] + 2,5,8,11,14-Eicosapentaenoyl Coenzyme A [peroxisome] + 1.5288e-07 prot_Q08426 [cytosol] + 1.5288e-07 prot_P09110 [cytosol] + 1.5288e-07 prot_P51659 [cytosol] -> acetyl-CoA [peroxisome] + H+ [peroxisome] + NADH [peroxisome] + 3,6,9,12-Octadecatetraenoyl Coenzyme A [peroxisome]
   Genes: ACAA1 and EHHADH and HSD17B4

827. Isomerization (C18:4), Peroxisomal (arm) (arm_FAOXC184x)
   3,6,9,12-Octadecatetraenoyl Coenzyme A -> pmet_FAOXC184x  (peroxisome)
   Genes: EHHADH or ECI2

828. Isomerization (C18:4), Peroxisomal (No1) (FAOXC184xNo1)
   1.5288e-07 prot_Q08426 [cytosol] + pmet_FAOXC184x [peroxisome] -> 2,6,9,12-Octadecatetraenoyl Coenzyme A [peroxisome]
   Genes: EHHADH

829. Fatty Acid Beta Oxidation (C18:4->C16:3), Peroxisomal (No1) (FAOXC184C163xNo1)
   CoA [peroxisome] + H2O [peroxisome] + NAD+ [peroxisome] + 2,6,9,12-Octadecatetraenoyl Coenzyme A [peroxisome] + 1.5288e-07 prot_Q08426 [cytosol] + 1.5288e-07 prot_P09110 [cytosol] + 1.5288e-07 prot_P51659 [cytosol] -> acetyl-CoA [peroxisome] + H+ [peroxisome] + NADH [peroxisome] + 4,7,10-Hexadecatrienoyl Coenzyme A [peroxisome]
   Genes: ACAA1 and EHHADH and HSD17B4

830. Fatty Acid Beta Oxidation (C16:3->C16:4), Peroxisomal (No1) (FAOXC163C164xNo1)
   O2 [peroxisome] + 4,7,10-Hexadecatrienoyl Coenzyme A [peroxisome] + 8.0051e-05 prot_Q15067 [cytosol] -> H2O2 [peroxisome] + 2,4,7,10-Hexadecatetraenoyl Coenzyme A [peroxisome]
   Genes: ACOX1

831. Fatty Acid Beta Oxidation (C16:4->C16:3), Peroxisomal (No1) (FAOXC164C163xNo1)
   H+ [peroxisome] + NADPH [peroxisome] + 2,4,7,10-Hexadecatetraenoyl Coenzyme A [peroxisome] + 0.00013228 prot_Q9NUI1 [cytosol] -> NADP+ [peroxisome] + 3,7,10-Hexadecatrienoyl Coenzyme A [peroxisome]
   Genes: DECR2

832. Isomerization (C16:3), Peroxisomal (arm) (arm_FAOXC163x)
   3,7,10-Hexadecatrienoyl Coenzyme A -> pmet_FAOXC163x  (peroxisome)
   Genes: EHHADH or ECI2

833. Isomerization (C16:3), Peroxisomal (No1) (FAOXC163xNo1)
   1.5288e-07 prot_Q08426 [cytosol] + pmet_FAOXC163x [peroxisome] -> 2,7,10-Hexadecatrienoyl Coenzyme A [peroxisome]
   Genes: EHHADH

834. Fatty Acid Beta Oxidation (C16:3->C14:2), Peroxisomal (No1) (FAOXC163C142xNo1)
   CoA [peroxisome] + H2O [peroxisome] + NAD+ [peroxisome] + 2,7,10-Hexadecatrienoyl Coenzyme A [peroxisome] + 1.5288e-07 prot_Q08426 [cytosol] + 1.5288e-07 prot_P09110 [cytosol] + 1.5288e-07 prot_P51659 [cytosol] -> acetyl-CoA [peroxisome] + H+ [peroxisome] + NADH [peroxisome] + 5,8-Tetradecadienoyl Coenzyme A [peroxisome]
   Genes: ACAA1 and EHHADH and HSD17B4

835. Fatty Acid Beta Oxidation (C14:2->C12:2), Peroxisomal (No1) (FAOXC142C122xNo1)
   CoA [peroxisome] + H2O [peroxisome] + NAD+ [peroxisome] + O2 [peroxisome] + 5,8-Tetradecadienoyl Coenzyme A [peroxisome] + 1.5288e-07 prot_Q08426 [cytosol] + 1.5288e-07 prot_Q15067 [cytosol] + 1.5288e-07 prot_P09110 [cytosol] + 1.5288e-07 prot_P51659 [cytosol] -> acetyl-CoA [peroxisome] + H+ [peroxisome] + H2O2 [peroxisome] + NADH [peroxisome] + 3,6-Dodecadienoyl Coenzyme A [peroxisome]
   Genes: ACAA1 and EHHADH and HSD17B4 and ACOX1

836. Isomerization (C12:2), Peroxisomal (arm) (arm_FAOXC122x)
   3,6-Dodecadienoyl Coenzyme A -> pmet_FAOXC122x  (peroxisome)
   Genes: EHHADH or ECI2

837. Isomerization (C12:2), Peroxisomal (No1) (FAOXC122xNo1)
   1.5288e-07 prot_Q08426 [cytosol] + pmet_FAOXC122x [peroxisome] -> 2,6-Dodecadienoyl Coenzyme A [peroxisome]
   Genes: EHHADH

838. Fatty Acid Beta Oxidation (C12:2->C10:1), Peroxisomal (No1) (FOAXC122C101xNo1)
   CoA [peroxisome] + H2O [peroxisome] + NAD+ [peroxisome] + 2,6-Dodecadienoyl Coenzyme A [peroxisome] + 1.5288e-07 prot_Q08426 [cytosol] + 1.5288e-07 prot_P09110 [cytosol] + 1.5288e-07 prot_P51659 [cytosol] -> 4-cis-decenoyl-CoA [peroxisome] + acetyl-CoA [peroxisome] + H+ [peroxisome] + NADH [peroxisome]
   Genes: ACAA1 and EHHADH and HSD17B4

839. RE1519X (arm) (arm_RE1519X)
   4-cis-decenoyl-CoA + FAD -> pmet_RE1519X  (peroxisome)
   Genes: ACOX3 or ACOX1

840. RE1519X (No1) (RE1519XNo1)
   8.0051e-05 prot_O15254 [cytosol] + pmet_RE1519X [peroxisome] -> 2-trans-4-cis-decadienoyl-CoA [peroxisome] + FADH2 [peroxisome]
   Genes: ACOX3

841. Fatty Acid Beta Oxidation (C10:2->C10:1), Peroxisomal (No1) (FAOXC102C101xNo1)
   2-trans-4-cis-decadienoyl-CoA [peroxisome] + H+ [peroxisome] + NADPH [peroxisome] + 0.00013228 prot_Q9NUI1 [cytosol] -> NADP+ [peroxisome] + trans-3-decenoyl-CoA [peroxisome]
   Genes: DECR2

842. RE1519X (No2) (RE1519XNo2)
   8.0051e-05 prot_Q15067 [cytosol] + pmet_RE1519X [peroxisome] -> 2-trans-4-cis-decadienoyl-CoA [peroxisome] + FADH2 [peroxisome]
   Genes: ACOX1

843. Fatty Acid Beta Oxidation (C10:1->C10:2), Peroxisomal (No1) (FAOXC101C102xNo1)
   4-cis-decenoyl-CoA [peroxisome] + O2 [peroxisome] + 8.0051e-05 prot_Q15067 [cytosol] -> 2-trans-4-cis-decadienoyl-CoA [peroxisome] + H2O2 [peroxisome]
   Genes: ACOX1

844. Isomerization (C12:2), Peroxisomal (No2) (FAOXC122xNo2)
   5.144e-07 prot_O75521 [cytosol] + pmet_FAOXC122x [peroxisome] -> 2,6-Dodecadienoyl Coenzyme A [peroxisome]
   Genes: ECI2

845. Isomerization (C16:3), Peroxisomal (No2) (FAOXC163xNo2)
   5.144e-07 prot_O75521 [cytosol] + pmet_FAOXC163x [peroxisome] -> 2,7,10-Hexadecatrienoyl Coenzyme A [peroxisome]
   Genes: ECI2

846. Isomerization (C18:4), Peroxisomal (No2) (FAOXC184xNo2)
   5.144e-07 prot_O75521 [cytosol] + pmet_FAOXC184x [peroxisome] -> 2,6,9,12-Octadecatetraenoyl Coenzyme A [peroxisome]
   Genes: ECI2

847. Isomerization (C22:5), Peroxisomal (No2) (FAOXC225xNo2)
   5.144e-07 prot_O75521 [cytosol] + pmet_FAOXC225x [peroxisome] -> 2,7,10,13,16-Docosapentenoyl Coenzyme A [peroxisome]
   Genes: ECI2

848. Beta Oxidation of Long Chain Fatty Acid (No2) (FAOXC2452256xNo2)
   1.5288e-07 prot_Q08426 [cytosol] + 1.5288e-07 prot_Q15067 [cytosol] + 1.5288e-07 prot_P09110 [cytosol] + pmet_FAOXC2452256x [peroxisome] -> (4Z,7Z,10Z,13Z,16Z)-docosapentaenoyl-CoA [peroxisome] + acetyl-CoA [peroxisome] + H+ [peroxisome] + H2O2 [peroxisome] + NADH [peroxisome]
   Genes: ACAA1 and EHHADH and ACOX1

849. Beta Oxidation of Long Chain Fatty Acid (arm) (arm_FAOXC246226x)
   (6Z,9Z,12Z,15Z,18Z,21Z)-tetracosahexaenoyl-CoA + CoA + H2O + NAD+ + O2 -> pmet_FAOXC246226x  (peroxisome)
   Genes: (ACAA1 and HSD17B4 and ACOX1) or (ACAA1 and EHHADH and ACOX1)

850. Beta Oxidation of Long Chain Fatty Acid (No1) (FAOXC246226xNo1)
   6.6138e-11 prot_Q15067 [cytosol] + 6.6138e-11 prot_P09110 [cytosol] + 6.6138e-11 prot_P51659 [cytosol] + pmet_FAOXC246226x [peroxisome] -> (4Z,7Z,10Z,13Z,16Z,19Z)-docosahexaenoyl-CoA [peroxisome] + acetyl-CoA [peroxisome] + H+ [peroxisome] + H2O2 [peroxisome] + NADH [peroxisome]
   Genes: ACAA1 and HSD17B4 and ACOX1

851. Beta Oxidation of Long Chain Fatty Acid (arm) (arm_FAOXC226205x)
   (4Z,7Z,10Z,13Z,16Z,19Z)-docosahexaenoyl-CoA + CoA + H2O + NAD+ -> pmet_FAOXC226205x  (peroxisome)
   Genes: (ACAA1 and HSD17B4 and ACOX1) or (ACAA1 and EHHADH and ACOX1)

852. Beta Oxidation of Long Chain Fatty Acid (No1) (FAOXC226205xNo1)
   6.6138e-11 prot_Q15067 [cytosol] + 6.6138e-11 prot_P09110 [cytosol] + 6.6138e-11 prot_P51659 [cytosol] + pmet_FAOXC226205x [peroxisome] -> acetyl-CoA [peroxisome] + H+ [peroxisome] + NADH [peroxisome] + (5Z,8Z,11Z,14Z,17Z)-eicosapentaenoyl-CoA [peroxisome]
   Genes: ACAA1 and HSD17B4 and ACOX1

853. Beta Oxidation of Long Chain Fatty Acid (No2) (FAOXC226205xNo2)
   1.5288e-07 prot_Q08426 [cytosol] + 1.5288e-07 prot_Q15067 [cytosol] + 1.5288e-07 prot_P09110 [cytosol] + pmet_FAOXC226205x [peroxisome] -> acetyl-CoA [peroxisome] + H+ [peroxisome] + NADH [peroxisome] + (5Z,8Z,11Z,14Z,17Z)-eicosapentaenoyl-CoA [peroxisome]
   Genes: ACAA1 and EHHADH and ACOX1

854. Beta Oxidation of Long Chain Fatty Acid (No2) (FAOXC246226xNo2)
   1.5288e-07 prot_Q08426 [cytosol] + 1.5288e-07 prot_Q15067 [cytosol] + 1.5288e-07 prot_P09110 [cytosol] + pmet_FAOXC246226x [peroxisome] -> (4Z,7Z,10Z,13Z,16Z,19Z)-docosahexaenoyl-CoA [peroxisome] + acetyl-CoA [peroxisome] + H+ [peroxisome] + H2O2 [peroxisome] + NADH [peroxisome]
   Genes: ACAA1 and EHHADH and ACOX1

855. Beta Oxidation of Long Chain Fatty Acid (arm) (arm_FAOXC260240x)
   CoA + H2O + hexacosanoyl-CoA + NAD+ + O2 -> pmet_FAOXC260240x  (peroxisome)
   Genes: (ACAA1 and HSD17B4 and ACOX1) or (ACAA1 and EHHADH and ACOX1)

856. Beta Oxidation of Long Chain Fatty Acid (No1) (FAOXC260240xNo1)
   6.6138e-11 prot_Q15067 [cytosol] + 6.6138e-11 prot_P09110 [cytosol] + 6.6138e-11 prot_P51659 [cytosol] + pmet_FAOXC260240x [peroxisome] -> acetyl-CoA [peroxisome] + H+ [peroxisome] + H2O2 [peroxisome] + NADH [peroxisome] + tetracosanoyl-CoA [peroxisome]
   Genes: ACAA1 and HSD17B4 and ACOX1

857. Beta Oxidation of Long Chain Fatty Acid (arm) (arm_FAOXC240200x)
   2 CoA + 2 H2O + 2 NAD+ + 2 O2 + tetracosanoyl-CoA -> pmet_FAOXC240200x  (peroxisome)
   Genes: (ACAA1 and HSD17B4 and ACOX1) or (ACAA1 and EHHADH and ACOX1)

858. Beta Oxidation of Long Chain Fatty Acid (No1) (FAOXC240200xNo1)
   6.6138e-11 prot_Q15067 [cytosol] + 6.6138e-11 prot_P09110 [cytosol] + 6.6138e-11 prot_P51659 [cytosol] + pmet_FAOXC240200x [peroxisome] -> 2 acetyl-CoA [peroxisome] + eicosanoyl-CoA [peroxisome] + 2 H+ [peroxisome] + 2 H2O2 [peroxisome] + 2 NADH [peroxisome]
   Genes: ACAA1 and HSD17B4 and ACOX1

859. Beta Oxidation of Long Chain Fatty Acid (arm) (arm_FAOXC200180x)
   CoA + eicosanoyl-CoA + H2O + NAD+ + O2 -> pmet_FAOXC200180x  (peroxisome)
   Genes: (ACAA1 and HSD17B4 and ACOX1) or (ACAA1 and EHHADH and ACOX1)

860. Beta Oxidation of Long Chain Fatty Acid (No1) (FAOXC200180xNo1)
   6.6138e-11 prot_Q15067 [cytosol] + 6.6138e-11 prot_P09110 [cytosol] + 6.6138e-11 prot_P51659 [cytosol] + pmet_FAOXC200180x [peroxisome] -> acetyl-CoA [peroxisome] + H+ [peroxisome] + H2O2 [peroxisome] + NADH [peroxisome] + stearoyl-CoA [peroxisome]
   Genes: ACAA1 and HSD17B4 and ACOX1

861. Beta Oxidation of Long Chain Fatty Acid (arm) (arm_FAOXC180x)
   CoA + H2O + NAD+ + O2 + stearoyl-CoA -> pmet_FAOXC180x  (peroxisome)
   Genes: (ACAA1 and HSD17B4 and ACOX1) or (ACAA1 and EHHADH and ACOX1)

862. Beta Oxidation of Long Chain Fatty Acid (No1) (FAOXC180xNo1)
   6.6138e-11 prot_Q15067 [cytosol] + 6.6138e-11 prot_P09110 [cytosol] + 6.6138e-11 prot_P51659 [cytosol] + pmet_FAOXC180x [peroxisome] -> acetyl-CoA [peroxisome] + H+ [peroxisome] + H2O2 [peroxisome] + NADH [peroxisome] + palmitoyl-CoA [peroxisome]
   Genes: ACAA1 and HSD17B4 and ACOX1

863. Beta Oxidation of Long Chain Fatty Acid (No2) (FAOXC180xNo2)
   1.5288e-07 prot_Q08426 [cytosol] + 1.5288e-07 prot_Q15067 [cytosol] + 1.5288e-07 prot_P09110 [cytosol] + pmet_FAOXC180x [peroxisome] -> acetyl-CoA [peroxisome] + H+ [peroxisome] + H2O2 [peroxisome] + NADH [peroxisome] + palmitoyl-CoA [peroxisome]
   Genes: ACAA1 and EHHADH and ACOX1

864. Beta Oxidation of Long Chain Fatty Acid (No2) (FAOXC200180xNo2)
   1.5288e-07 prot_Q08426 [cytosol] + 1.5288e-07 prot_Q15067 [cytosol] + 1.5288e-07 prot_P09110 [cytosol] + pmet_FAOXC200180x [peroxisome] -> acetyl-CoA [peroxisome] + H+ [peroxisome] + H2O2 [peroxisome] + NADH [peroxisome] + stearoyl-CoA [peroxisome]
   Genes: ACAA1 and EHHADH and ACOX1

865. Beta Oxidation of Long Chain Fatty Acid (No2) (FAOXC240200xNo2)
   3.0575e-07 prot_Q08426 [cytosol] + 3.0575e-07 prot_Q15067 [cytosol] + 3.0575e-07 prot_P09110 [cytosol] + pmet_FAOXC240200x [peroxisome] -> 2 acetyl-CoA [peroxisome] + eicosanoyl-CoA [peroxisome] + 2 H+ [peroxisome] + 2 H2O2 [peroxisome] + 2 NADH [peroxisome]
   Genes: ACAA1 and EHHADH and ACOX1

866. Fatty Acid Beta Oxidation (C24->C22), Peroxisomal (No1) (FAOXC24C22xNo1)
   CoA [peroxisome] + H2O [peroxisome] + NAD+ [peroxisome] + O2 [peroxisome] + tetracosanoyl-CoA [peroxisome] + 1.5288e-07 prot_Q08426 [cytosol] + 1.5288e-07 prot_Q15067 [cytosol] + 1.5288e-07 prot_P09110 [cytosol] + 1.5288e-07 prot_P51659 [cytosol] -> acetyl-CoA [peroxisome] + docosanoyl-CoA [peroxisome] + H+ [peroxisome] + H2O2 [peroxisome] + NADH [peroxisome]
   Genes: ACAA1 and EHHADH and HSD17B4 and ACOX1

867. Fatty Acid Beta Oxidation (C22->C20), Peroxisomal (No1) (FAOXC22C20xNo1)
   CoA [peroxisome] + docosanoyl-CoA [peroxisome] + H2O [peroxisome] + NAD+ [peroxisome] + O2 [peroxisome] + 1.5288e-07 prot_Q08426 [cytosol] + 1.5288e-07 prot_Q15067 [cytosol] + 1.5288e-07 prot_P09110 [cytosol] + 1.5288e-07 prot_P51659 [cytosol] -> acetyl-CoA [peroxisome] + eicosanoyl-CoA [peroxisome] + H+ [peroxisome] + H2O2 [peroxisome] + NADH [peroxisome]
   Genes: ACAA1 and EHHADH and HSD17B4 and ACOX1

868. Beta Oxidation of Long Chain Fatty Acid (No2) (FAOXC260240xNo2)
   1.5288e-07 prot_Q08426 [cytosol] + 1.5288e-07 prot_Q15067 [cytosol] + 1.5288e-07 prot_P09110 [cytosol] + pmet_FAOXC260240x [peroxisome] -> acetyl-CoA [peroxisome] + H+ [peroxisome] + H2O2 [peroxisome] + NADH [peroxisome] + tetracosanoyl-CoA [peroxisome]
   Genes: ACAA1 and EHHADH and ACOX1

869. Lecithin-Cholesterol Acyltransferase (No1) (LCAT1eNo1)
   cholesterol [extracellular] + PC-LD pool [extracellular] + 1.4172e-07 prot_P04180 [cytosol] -> cholesterol-ester pool [extracellular] + 2-lysolecithin pool [extracellular]
   Genes: LCAT

870. Long-Chain-Fatty-Acid---Coa Ligase (arm) (arm_r1251)
   ATP + CoA + palmitolate -> pmet_r1251  (endoplasmic reticulum)
   Genes: ACSL4 or ACSL3 or ACSBG2 or SLC27A2 or ACSL1 or ACSL6 or ACSL5

871. Long-Chain-Fatty-Acid---Coa Ligase (No1) (r1251No1)
   4.6296e-05 prot_O60488 [cytosol] + pmet_r1251 [endoplasmic reticulum] -> AMP [endoplasmic reticulum] + PPi [endoplasmic reticulum] + (2E)-hexadecenoyl-CoA [endoplasmic reticulum]
   Genes: ACSL4

872. Long-Chain-Fatty-Acid---Coa Ligase (No2) (r1251No2)
   4.6296e-05 prot_O95573 [cytosol] + pmet_r1251 [endoplasmic reticulum] -> AMP [endoplasmic reticulum] + PPi [endoplasmic reticulum] + (2E)-hexadecenoyl-CoA [endoplasmic reticulum]
   Genes: ACSL3

873. Long-Chain-Fatty-Acid---Coa Ligase (No3) (r1251No3)
   4.6296e-05 prot_Q5FVE4 [cytosol] + pmet_r1251 [endoplasmic reticulum] -> AMP [endoplasmic reticulum] + PPi [endoplasmic reticulum] + (2E)-hexadecenoyl-CoA [endoplasmic reticulum]
   Genes: ACSBG2

874. Long-Chain-Fatty-Acid---Coa Ligase (No4) (r1251No4)
   4.6296e-05 prot_O14975 [cytosol] + pmet_r1251 [endoplasmic reticulum] -> AMP [endoplasmic reticulum] + PPi [endoplasmic reticulum] + (2E)-hexadecenoyl-CoA [endoplasmic reticulum]
   Genes: SLC27A2

875. Long-Chain-Fatty-Acid---Coa Ligase (No5) (r1251No5)
   4.6296e-05 prot_P33121 [cytosol] + pmet_r1251 [endoplasmic reticulum] -> AMP [endoplasmic reticulum] + PPi [endoplasmic reticulum] + (2E)-hexadecenoyl-CoA [endoplasmic reticulum]
   Genes: ACSL1

876. Long-Chain-Fatty-Acid---Coa Ligase (No6) (r1251No6)
   4.6296e-05 prot_Q9UKU0 [cytosol] + pmet_r1251 [endoplasmic reticulum] -> AMP [endoplasmic reticulum] + PPi [endoplasmic reticulum] + (2E)-hexadecenoyl-CoA [endoplasmic reticulum]
   Genes: ACSL6

877. Long-Chain-Fatty-Acid---Coa Ligase (No7) (r1251No7)
   4.6296e-05 prot_Q9ULC5 [cytosol] + pmet_r1251 [endoplasmic reticulum] -> AMP [endoplasmic reticulum] + PPi [endoplasmic reticulum] + (2E)-hexadecenoyl-CoA [endoplasmic reticulum]
   Genes: ACSL5

878. Long-Chain-Fatty-Acid---Coa Ligase (arm) (arm_r1253)
   ATP + CoA + 8 H+ + stearidonic acid -> pmet_r1253  (endoplasmic reticulum)
   Genes: ACSL4 or ACSL3 or ACSBG2 or SLC27A2 or ACSL1 or ACSL6 or ACSL5

879. Long-Chain-Fatty-Acid---Coa Ligase (No1) (r1253No1)
   4.6296e-05 prot_O60488 [cytosol] + pmet_r1253 [endoplasmic reticulum] -> AMP [endoplasmic reticulum] + PPi [endoplasmic reticulum] + stearoyl-CoA [endoplasmic reticulum]
   Genes: ACSL4

880. Long-Chain-Fatty-Acid---Coa Ligase (No2) (r1253No2)
   4.6296e-05 prot_O95573 [cytosol] + pmet_r1253 [endoplasmic reticulum] -> AMP [endoplasmic reticulum] + PPi [endoplasmic reticulum] + stearoyl-CoA [endoplasmic reticulum]
   Genes: ACSL3

881. Long-Chain-Fatty-Acid---Coa Ligase (No3) (r1253No3)
   4.6296e-05 prot_Q5FVE4 [cytosol] + pmet_r1253 [endoplasmic reticulum] -> AMP [endoplasmic reticulum] + PPi [endoplasmic reticulum] + stearoyl-CoA [endoplasmic reticulum]
   Genes: ACSBG2

882. Long-Chain-Fatty-Acid---Coa Ligase (No4) (r1253No4)
   4.6296e-05 prot_O14975 [cytosol] + pmet_r1253 [endoplasmic reticulum] -> AMP [endoplasmic reticulum] + PPi [endoplasmic reticulum] + stearoyl-CoA [endoplasmic reticulum]
   Genes: SLC27A2

883. Long-Chain-Fatty-Acid---Coa Ligase (No5) (r1253No5)
   4.6296e-05 prot_P33121 [cytosol] + pmet_r1253 [endoplasmic reticulum] -> AMP [endoplasmic reticulum] + PPi [endoplasmic reticulum] + stearoyl-CoA [endoplasmic reticulum]
   Genes: ACSL1

884. Long-Chain-Fatty-Acid---Coa Ligase (No6) (r1253No6)
   4.6296e-05 prot_Q9UKU0 [cytosol] + pmet_r1253 [endoplasmic reticulum] -> AMP [endoplasmic reticulum] + PPi [endoplasmic reticulum] + stearoyl-CoA [endoplasmic reticulum]
   Genes: ACSL6

885. Long-Chain-Fatty-Acid---Coa Ligase (No7) (r1253No7)
   4.6296e-05 prot_Q9ULC5 [cytosol] + pmet_r1253 [endoplasmic reticulum] -> AMP [endoplasmic reticulum] + PPi [endoplasmic reticulum] + stearoyl-CoA [endoplasmic reticulum]
   Genes: ACSL5

886. Long-Chain-Fatty-Acid---Coa Ligase (arm) (arm_r1259)
   ATP + CoA + linolenate -> pmet_r1259  (endoplasmic reticulum)
   Genes: ACSL4 or ACSL3 or ACSBG2 or SLC27A2 or ACSL1 or ACSL6 or ACSL5

887. Long-Chain-Fatty-Acid---Coa Ligase (No1) (r1259No1)
   4.6296e-05 prot_O60488 [cytosol] + pmet_r1259 [endoplasmic reticulum] -> AMP [endoplasmic reticulum] + gamma-linolenoyl-CoA [endoplasmic reticulum] + PPi [endoplasmic reticulum]
   Genes: ACSL4

888. RE3103R (arm) (arm_RE3103R)
   gamma-linolenoyl-CoA + H+ + malonyl-CoA -> pmet_RE3103R  (endoplasmic reticulum)
   Genes: ELOVL5 or ELOVL1 or ELOVL6 or ELOVL2

889. RE3103R (No1) (RE3103RNo1)
   0.00010288 prot_Q9NYP7 [cytosol] + pmet_RE3103R [endoplasmic reticulum] -> CO2 [endoplasmic reticulum] + CoA [endoplasmic reticulum] + 3-oxo-dihomo-gamma-linolenoyl-CoA [endoplasmic reticulum]
   Genes: ELOVL5

890. RE3103R (No2) (RE3103RNo2)
   0.00010288 prot_Q9BW60 [cytosol] + pmet_RE3103R [endoplasmic reticulum] -> CO2 [endoplasmic reticulum] + CoA [endoplasmic reticulum] + 3-oxo-dihomo-gamma-linolenoyl-CoA [endoplasmic reticulum]
   Genes: ELOVL1

891. RE3103R (No3) (RE3103RNo3)
   0.00010288 prot_Q9H5J4 [cytosol] + pmet_RE3103R [endoplasmic reticulum] -> CO2 [endoplasmic reticulum] + CoA [endoplasmic reticulum] + 3-oxo-dihomo-gamma-linolenoyl-CoA [endoplasmic reticulum]
   Genes: ELOVL6

892. RE3103R (No4) (RE3103RNo4)
   0.00010288 prot_Q9NXB9 [cytosol] + pmet_RE3103R [endoplasmic reticulum] -> CO2 [endoplasmic reticulum] + CoA [endoplasmic reticulum] + 3-oxo-dihomo-gamma-linolenoyl-CoA [endoplasmic reticulum]
   Genes: ELOVL2

893. Long-Chain-Fatty-Acid---Coa Ligase (No2) (r1259No2)
   4.6296e-05 prot_O95573 [cytosol] + pmet_r1259 [endoplasmic reticulum] -> AMP [endoplasmic reticulum] + gamma-linolenoyl-CoA [endoplasmic reticulum] + PPi [endoplasmic reticulum]
   Genes: ACSL3

894. Long-Chain-Fatty-Acid---Coa Ligase (No3) (r1259No3)
   4.6296e-05 prot_Q5FVE4 [cytosol] + pmet_r1259 [endoplasmic reticulum] -> AMP [endoplasmic reticulum] + gamma-linolenoyl-CoA [endoplasmic reticulum] + PPi [endoplasmic reticulum]
   Genes: ACSBG2

895. Long-Chain-Fatty-Acid---Coa Ligase (No4) (r1259No4)
   4.6296e-05 prot_O14975 [cytosol] + pmet_r1259 [endoplasmic reticulum] -> AMP [endoplasmic reticulum] + gamma-linolenoyl-CoA [endoplasmic reticulum] + PPi [endoplasmic reticulum]
   Genes: SLC27A2

896. Long-Chain-Fatty-Acid---Coa Ligase (No5) (r1259No5)
   4.6296e-05 prot_P33121 [cytosol] + pmet_r1259 [endoplasmic reticulum] -> AMP [endoplasmic reticulum] + gamma-linolenoyl-CoA [endoplasmic reticulum] + PPi [endoplasmic reticulum]
   Genes: ACSL1

897. Long-Chain-Fatty-Acid---Coa Ligase (No6) (r1259No6)
   4.6296e-05 prot_Q9UKU0 [cytosol] + pmet_r1259 [endoplasmic reticulum] -> AMP [endoplasmic reticulum] + gamma-linolenoyl-CoA [endoplasmic reticulum] + PPi [endoplasmic reticulum]
   Genes: ACSL6

898. Long-Chain-Fatty-Acid---Coa Ligase (No7) (r1259No7)
   4.6296e-05 prot_Q9ULC5 [cytosol] + pmet_r1259 [endoplasmic reticulum] -> AMP [endoplasmic reticulum] + gamma-linolenoyl-CoA [endoplasmic reticulum] + PPi [endoplasmic reticulum]
   Genes: ACSL5

899. Long-Chain-Acyl Coenzyme A Dehydrogenase (arm) (arm_r1481)
   3-oxooleoyl-CoA + CoA -> pmet_r1481  (mitochondria)
   Genes: (HADHB and ACAA2) or (ACAA1 and HADHB)

900. Long-Chain-Acyl Coenzyme A Dehydrogenase (No1) (r1481No1)
   1.8769e-05 prot_P42765 [cytosol] + 1.8769e-05 prot_P55084 [cytosol] + pmet_r1481 [mitochondria] -> acetyl-CoA [mitochondria] + palmitoleoyl-CoA [mitochondria]
   Genes: HADHB and ACAA2

901. Long-Chain-Acyl Coenzyme A Dehydrogenase (No2) (r1481No2)
   1.8769e-05 prot_P55084 [cytosol] + 1.8769e-05 prot_P09110 [cytosol] + pmet_r1481 [mitochondria] -> acetyl-CoA [mitochondria] + palmitoleoyl-CoA [mitochondria]
   Genes: ACAA1 and HADHB

902. Long-Chain-Fatty-Acid- Coenzyme A Ligase (arm) (arm_RE2912M)
   ATP + CoA + palmitolate -> pmet_RE2912M  (mitochondria)
   Genes: ACSL4 or ACSL3 or ACSL1 or ACSL6 or ACSL5

903. Long-Chain-Fatty-Acid- Coenzyme A Ligase (No1) (RE2912MNo1)
   4.6296e-05 prot_O60488 [cytosol] + pmet_RE2912M [mitochondria] -> AMP [mitochondria] + palmitoleoyl-CoA [mitochondria] + PPi [mitochondria]
   Genes: ACSL4

904. Long-Chain-Fatty-Acid- Coenzyme A Ligase (No2) (RE2912MNo2)
   4.6296e-05 prot_O95573 [cytosol] + pmet_RE2912M [mitochondria] -> AMP [mitochondria] + palmitoleoyl-CoA [mitochondria] + PPi [mitochondria]
   Genes: ACSL3

905. Long-Chain-Fatty-Acid- Coenzyme A Ligase (No3) (RE2912MNo3)
   4.6296e-05 prot_P33121 [cytosol] + pmet_RE2912M [mitochondria] -> AMP [mitochondria] + palmitoleoyl-CoA [mitochondria] + PPi [mitochondria]
   Genes: ACSL1

906. Long-Chain-Fatty-Acid- Coenzyme A Ligase (No4) (RE2912MNo4)
   4.6296e-05 prot_Q9UKU0 [cytosol] + pmet_RE2912M [mitochondria] -> AMP [mitochondria] + palmitoleoyl-CoA [mitochondria] + PPi [mitochondria]
   Genes: ACSL6

907. Long-Chain-Fatty-Acid- Coenzyme A Ligase (No5) (RE2912MNo5)
   4.6296e-05 prot_Q9ULC5 [cytosol] + pmet_RE2912M [mitochondria] -> AMP [mitochondria] + palmitoleoyl-CoA [mitochondria] + PPi [mitochondria]
   Genes: ACSL5

908. Long-Chain-Fatty-Acid- Coenzyme A Ligase (arm) (arm_RE2912X)
   ATP + CoA + palmitolate -> pmet_RE2912X  (peroxisome)
   Genes: ACSL4 or ACSL3 or SLC27A2 or ACSL1 or ACSL6 or ACSL5

909. Long-Chain-Fatty-Acid- Coenzyme A Ligase (No1) (RE2912XNo1)
   4.6296e-05 prot_O60488 [cytosol] + pmet_RE2912X [peroxisome] -> AMP [peroxisome] + palmitoleoyl-CoA [peroxisome] + PPi [peroxisome]
   Genes: ACSL4

910. RE2913X (arm) (arm_RE2913X)
   FAD + palmitoleoyl-CoA -> pmet_RE2913X  (peroxisome)
   Genes: ACOX3 or ACOX1

911. RE2913X (No1) (RE2913XNo1)
   8.0051e-05 prot_O15254 [cytosol] + pmet_RE2913X [peroxisome] -> FADH2 [peroxisome] + trans,cis-hexadeca-2,9-dienoyl-CoA [peroxisome]
   Genes: ACOX3

912. RE2913X (reversible) (arm) (arm_RE2913X_REV)
   FADH2 + trans,cis-hexadeca-2,9-dienoyl-CoA -> pmet_RE2913X_REV  (peroxisome)
   Genes: ACOX3 or ACOX1

913. RE2913X (reversible) (No1) (RE2913X_REVNo1)
   8.0051e-05 prot_O15254 [cytosol] + pmet_RE2913X_REV [peroxisome] -> FAD [peroxisome] + palmitoleoyl-CoA [peroxisome]
   Genes: ACOX3

914. RE2913X (reversible) (No2) (RE2913X_REVNo2)
   8.0051e-05 prot_Q15067 [cytosol] + pmet_RE2913X_REV [peroxisome] -> FAD [peroxisome] + palmitoleoyl-CoA [peroxisome]
   Genes: ACOX1

915. RE2913X (No2) (RE2913XNo2)
   8.0051e-05 prot_Q15067 [cytosol] + pmet_RE2913X [peroxisome] -> FADH2 [peroxisome] + trans,cis-hexadeca-2,9-dienoyl-CoA [peroxisome]
   Genes: ACOX1

916. Long-Chain-Fatty-Acid- Coenzyme A Ligase (No2) (RE2912XNo2)
   4.6296e-05 prot_O95573 [cytosol] + pmet_RE2912X [peroxisome] -> AMP [peroxisome] + palmitoleoyl-CoA [peroxisome] + PPi [peroxisome]
   Genes: ACSL3

917. Long-Chain-Fatty-Acid- Coenzyme A Ligase (No3) (RE2912XNo3)
   4.6296e-05 prot_O14975 [cytosol] + pmet_RE2912X [peroxisome] -> AMP [peroxisome] + palmitoleoyl-CoA [peroxisome] + PPi [peroxisome]
   Genes: SLC27A2

918. Long-Chain-Fatty-Acid- Coenzyme A Ligase (No4) (RE2912XNo4)
   4.6296e-05 prot_P33121 [cytosol] + pmet_RE2912X [peroxisome] -> AMP [peroxisome] + palmitoleoyl-CoA [peroxisome] + PPi [peroxisome]
   Genes: ACSL1

919. Long-Chain-Fatty-Acid- Coenzyme A Ligase (No5) (RE2912XNo5)
   4.6296e-05 prot_Q9UKU0 [cytosol] + pmet_RE2912X [peroxisome] -> AMP [peroxisome] + palmitoleoyl-CoA [peroxisome] + PPi [peroxisome]
   Genes: ACSL6

920. Long-Chain-Fatty-Acid- Coenzyme A Ligase (No6) (RE2912XNo6)
   4.6296e-05 prot_Q9ULC5 [cytosol] + pmet_RE2912X [peroxisome] -> AMP [peroxisome] + palmitoleoyl-CoA [peroxisome] + PPi [peroxisome]
   Genes: ACSL5

921. Acyl Coenzyme A Oxidase (No1) (RE2998MNo1)
   cis,cis-myristo-5,8-dienoyl-CoA [mitochondria] + O2 [mitochondria] + 8.0051e-05 prot_Q15067 [cytosol] -> H2O2 [mitochondria] + trans-2-cis,cis-5,8-tetradecatrienoyl-CoA [mitochondria]
   Genes: ACOX1

922. RE3110R (arm) (arm_RE3110R)
   (6Z,9Z,12Z,15Z)-octadecatetraenoyl-CoA + H+ + malonyl-CoA -> pmet_RE3110R  (endoplasmic reticulum)
   Genes: ELOVL5 or ELOVL1 or ELOVL6 or ELOVL2

923. RE3110R (No1) (RE3110RNo1)
   0.00010288 prot_Q9NYP7 [cytosol] + pmet_RE3110R [endoplasmic reticulum] -> CO2 [endoplasmic reticulum] + CoA [endoplasmic reticulum] + 3-keto-eicosa-8,11,14,17-all-cis-tetraenoyl-CoA [endoplasmic reticulum]
   Genes: ELOVL5

924. RE3112R (No1) (RE3112RNo1)
   H+ [endoplasmic reticulum] + NADPH [endoplasmic reticulum] + 3-keto-eicosa-8,11,14,17-all-cis-tetraenoyl-CoA [endoplasmic reticulum] + 3.8052e-06 prot_Q9BW60 [cytosol] -> NADP+ [endoplasmic reticulum] + 3(S)-hydroxy-all-cis-8,11,14,17-eicosatetraenoyl-CoA [endoplasmic reticulum]
   Genes: ELOVL1

925. RE3113R (No1) (RE3113RNo1)
   3(S)-hydroxy-all-cis-8,11,14,17-eicosatetraenoyl-CoA [endoplasmic reticulum] + 1.4172e-07 prot_Q9BW60 [cytosol] -> H2O [endoplasmic reticulum] + eicosa-(2E,8Z,11Z,14Z,17Z)-pentaenoyl-CoA [endoplasmic reticulum]
   Genes: ELOVL1

926. RE3106R (No1) (RE3106RNo1)
   H+ [endoplasmic reticulum] + NADPH [endoplasmic reticulum] + eicosa-(2E,8Z,11Z,14Z,17Z)-pentaenoyl-CoA [endoplasmic reticulum] + 3.8052e-06 prot_Q9BW60 [cytosol] -> (8Z,11Z,14Z,17Z)-eicosatetraenoyl-CoA [endoplasmic reticulum] + NADP+ [endoplasmic reticulum]
   Genes: ELOVL1

927. RE3170R (arm) (arm_RE3170R)
   (8Z,11Z,14Z,17Z)-eicosatetraenoyl-CoA + H+ + malonyl-CoA -> pmet_RE3170R  (endoplasmic reticulum)
   Genes: ELOVL5 or ELOVL1 or ELOVL6 or ELOVL2

928. RE3170R (No1) (RE3170RNo1)
   0.00010288 prot_Q9NYP7 [cytosol] + pmet_RE3170R [endoplasmic reticulum] -> CO2 [endoplasmic reticulum] + CoA [endoplasmic reticulum] + 3-oxo-docosa-10,13,16,19-all-cis-tetraenoyl-CoA [endoplasmic reticulum]
   Genes: ELOVL5

929. RE3171R (No1) (RE3171RNo1)
   H+ [endoplasmic reticulum] + NADPH [endoplasmic reticulum] + 3-oxo-docosa-10,13,16,19-all-cis-tetraenoyl-CoA [endoplasmic reticulum] + 3.8052e-06 prot_Q9BW60 [cytosol] -> NADP+ [endoplasmic reticulum] + 3(S)-hydroxy-docosa-10,13,16,19-all-cis-tetraenoyl-CoA [endoplasmic reticulum]
   Genes: ELOVL1

930. RE3172R (No1) (RE3172RNo1)
   3(S)-hydroxy-docosa-10,13,16,19-all-cis-tetraenoyl-CoA [endoplasmic reticulum] + 1.4172e-07 prot_Q9BW60 [cytosol] -> H2O [endoplasmic reticulum] + trans,cis,cis,cis,cis-2,10,13,16,19-docosapentaenoyl-CoA [endoplasmic reticulum]
   Genes: ELOVL1

931. RE3169R (No1) (RE3169RNo1)
   H+ [endoplasmic reticulum] + NADPH [endoplasmic reticulum] + trans,cis,cis,cis,cis-2,10,13,16,19-docosapentaenoyl-CoA [endoplasmic reticulum] + 3.8052e-06 prot_Q9BW60 [cytosol] -> 10,13,16,19-docosatetraenoyl-CoA [endoplasmic reticulum] + NADP+ [endoplasmic reticulum]
   Genes: ELOVL1

932. RE3174R (arm) (arm_RE3174R)
   10,13,16,19-docosatetraenoyl-CoA + H+ + malonyl-CoA -> pmet_RE3174R  (endoplasmic reticulum)
   Genes: ELOVL5 or ELOVL1 or ELOVL6 or ELOVL2

933. RE3174R (No1) (RE3174RNo1)
   0.00010288 prot_Q9NYP7 [cytosol] + pmet_RE3174R [endoplasmic reticulum] -> CO2 [endoplasmic reticulum] + CoA [endoplasmic reticulum] + 3-oxo-tetracosa-12,15,18,21-all-cis-tetraenoyl-CoA [endoplasmic reticulum]
   Genes: ELOVL5

934. RE3175R (No1) (RE3175RNo1)
   H+ [endoplasmic reticulum] + NADPH [endoplasmic reticulum] + 3-oxo-tetracosa-12,15,18,21-all-cis-tetraenoyl-CoA [endoplasmic reticulum] + 3.8052e-06 prot_Q9BW60 [cytosol] -> NADP+ [endoplasmic reticulum] + 3(S)-hydroxy-tetracosa-12,15,18,21-all-cis-tetraenoyl-CoA [endoplasmic reticulum]
   Genes: ELOVL1

935. RE3155R (No1) (RE3155RNo1)
   3(S)-hydroxy-tetracosa-12,15,18,21-all-cis-tetraenoyl-CoA [endoplasmic reticulum] + 1.4172e-07 prot_Q9BW60 [cytosol] -> H2O [endoplasmic reticulum] + 2-trans-9,12,15,18-all-cis-tetracosapentaenoyl-CoA [endoplasmic reticulum]
   Genes: ELOVL1

936. RE3150R (No1) (RE3150RNo1)
   H+ [endoplasmic reticulum] + NADPH [endoplasmic reticulum] + 2-trans-9,12,15,18-all-cis-tetracosapentaenoyl-CoA [endoplasmic reticulum] + 3.8052e-06 prot_Q9BW60 [cytosol] -> NADP+ [endoplasmic reticulum] + Tetracosa-9,12,15,18-All-Cis-Tetraenoyl Coenzyme A [endoplasmic reticulum]
   Genes: ELOVL1

937. RE3150R (reversible) (No1) (RE3150R_REVNo1)
   NADP+ [endoplasmic reticulum] + Tetracosa-9,12,15,18-All-Cis-Tetraenoyl Coenzyme A [endoplasmic reticulum] + 1.4172e-07 prot_Q9BW60 [cytosol] -> H+ [endoplasmic reticulum] + NADPH [endoplasmic reticulum] + 2-trans-9,12,15,18-all-cis-tetracosapentaenoyl-CoA [endoplasmic reticulum]
   Genes: ELOVL1

938. RE3155R (reversible) (No1) (RE3155R_REVNo1)
   H2O [endoplasmic reticulum] + 2-trans-9,12,15,18-all-cis-tetracosapentaenoyl-CoA [endoplasmic reticulum] + 1.4172e-07 prot_Q9BW60 [cytosol] -> 3(S)-hydroxy-tetracosa-12,15,18,21-all-cis-tetraenoyl-CoA [endoplasmic reticulum]
   Genes: ELOVL1

939. RE3176R (No1) (RE3176RNo1)
   3(S)-hydroxy-tetracosa-12,15,18,21-all-cis-tetraenoyl-CoA [endoplasmic reticulum] + 1.4172e-07 prot_Q9BW60 [cytosol] -> H2O [endoplasmic reticulum] + trans,cis,cis,cis,cis-2,12,15,18,21-tetracosapentaenoyl-CoA [endoplasmic reticulum]
   Genes: ELOVL1

940. RE3173R (No1) (RE3173RNo1)
   H+ [endoplasmic reticulum] + NADPH [endoplasmic reticulum] + trans,cis,cis,cis,cis-2,12,15,18,21-tetracosapentaenoyl-CoA [endoplasmic reticulum] + 3.8052e-06 prot_Q9BW60 [cytosol] -> 12,15,18,21-tetracosatetraenoyl-CoA [endoplasmic reticulum] + NADP+ [endoplasmic reticulum]
   Genes: ELOVL1

941. RE3173R (reversible) (No1) (RE3173R_REVNo1)
   12,15,18,21-tetracosatetraenoyl-CoA [endoplasmic reticulum] + NADP+ [endoplasmic reticulum] + 1.4172e-07 prot_Q9BW60 [cytosol] -> H+ [endoplasmic reticulum] + NADPH [endoplasmic reticulum] + trans,cis,cis,cis,cis-2,12,15,18,21-tetracosapentaenoyl-CoA [endoplasmic reticulum]
   Genes: ELOVL1

942. RE3176R (reversible) (No1) (RE3176R_REVNo1)
   H2O [endoplasmic reticulum] + trans,cis,cis,cis,cis-2,12,15,18,21-tetracosapentaenoyl-CoA [endoplasmic reticulum] + 1.4172e-07 prot_Q9BW60 [cytosol] -> 3(S)-hydroxy-tetracosa-12,15,18,21-all-cis-tetraenoyl-CoA [endoplasmic reticulum]
   Genes: ELOVL1

943. RE3154R (reversible) (No1) (RE3154R_REVNo1)
   NADP+ [endoplasmic reticulum] + 3(S)-hydroxy-tetracosa-12,15,18,21-all-cis-tetraenoyl-CoA [endoplasmic reticulum] + 1.4172e-07 prot_Q9BW60 [cytosol] -> H+ [endoplasmic reticulum] + NADPH [endoplasmic reticulum] + 3-oxo-tetracosa-9,12,15,18-all-cis-tetraenoyl-CoA [endoplasmic reticulum]
   Genes: ELOVL1

944. RE3154R (No1) (RE3154RNo1)
   H+ [endoplasmic reticulum] + NADPH [endoplasmic reticulum] + 3-oxo-tetracosa-9,12,15,18-all-cis-tetraenoyl-CoA [endoplasmic reticulum] + 3.8052e-06 prot_Q9BW60 [cytosol] -> NADP+ [endoplasmic reticulum] + 3(S)-hydroxy-tetracosa-12,15,18,21-all-cis-tetraenoyl-CoA [endoplasmic reticulum]
   Genes: ELOVL1

945. RE3175R (reversible) (No1) (RE3175R_REVNo1)
   NADP+ [endoplasmic reticulum] + 3(S)-hydroxy-tetracosa-12,15,18,21-all-cis-tetraenoyl-CoA [endoplasmic reticulum] + 1.4172e-07 prot_Q9BW60 [cytosol] -> H+ [endoplasmic reticulum] + NADPH [endoplasmic reticulum] + 3-oxo-tetracosa-12,15,18,21-all-cis-tetraenoyl-CoA [endoplasmic reticulum]
   Genes: ELOVL1

946. RE3174R (No2) (RE3174RNo2)
   0.00010288 prot_Q9BW60 [cytosol] + pmet_RE3174R [endoplasmic reticulum] -> CO2 [endoplasmic reticulum] + CoA [endoplasmic reticulum] + 3-oxo-tetracosa-12,15,18,21-all-cis-tetraenoyl-CoA [endoplasmic reticulum]
   Genes: ELOVL1

947. RE3174R (No3) (RE3174RNo3)
   0.00010288 prot_Q9H5J4 [cytosol] + pmet_RE3174R [endoplasmic reticulum] -> CO2 [endoplasmic reticulum] + CoA [endoplasmic reticulum] + 3-oxo-tetracosa-12,15,18,21-all-cis-tetraenoyl-CoA [endoplasmic reticulum]
   Genes: ELOVL6

948. RE3174R (No4) (RE3174RNo4)
   0.00010288 prot_Q9NXB9 [cytosol] + pmet_RE3174R [endoplasmic reticulum] -> CO2 [endoplasmic reticulum] + CoA [endoplasmic reticulum] + 3-oxo-tetracosa-12,15,18,21-all-cis-tetraenoyl-CoA [endoplasmic reticulum]
   Genes: ELOVL2

949. RE3169R (reversible) (No1) (RE3169R_REVNo1)
   10,13,16,19-docosatetraenoyl-CoA [endoplasmic reticulum] + NADP+ [endoplasmic reticulum] + 1.4172e-07 prot_Q9BW60 [cytosol] -> H+ [endoplasmic reticulum] + NADPH [endoplasmic reticulum] + trans,cis,cis,cis,cis-2,10,13,16,19-docosapentaenoyl-CoA [endoplasmic reticulum]
   Genes: ELOVL1

950. RE3172R (reversible) (No1) (RE3172R_REVNo1)
   H2O [endoplasmic reticulum] + trans,cis,cis,cis,cis-2,10,13,16,19-docosapentaenoyl-CoA [endoplasmic reticulum] + 1.4172e-07 prot_Q9BW60 [cytosol] -> 3(S)-hydroxy-docosa-10,13,16,19-all-cis-tetraenoyl-CoA [endoplasmic reticulum]
   Genes: ELOVL1

951. RE3171R (reversible) (No1) (RE3171R_REVNo1)
   NADP+ [endoplasmic reticulum] + 3(S)-hydroxy-docosa-10,13,16,19-all-cis-tetraenoyl-CoA [endoplasmic reticulum] + 1.4172e-07 prot_Q9BW60 [cytosol] -> H+ [endoplasmic reticulum] + NADPH [endoplasmic reticulum] + 3-oxo-docosa-10,13,16,19-all-cis-tetraenoyl-CoA [endoplasmic reticulum]
   Genes: ELOVL1